Organism: Hymenobacter wooponensis. Proteins placed by automatic annotation (unreviewed entries).

Other members. Genes: EU557_02720 (A0A4Z0MSX5)

Pathway: purine nucleoside salvage (purine metabolism) in Hymenobacter wooponensis.
